Organism: Maribacter ulvicola. Proteins placed by automatic annotation (unreviewed entries).

Sub-pathway: sn-glycerol 3-phosphate from glycerol
Step 1 of 1: glycerol kinase (EC 2.7.1.30). Genes: glpK (SAMN05421797_101243, A0A1N6P251)
  glycerol + ATP = sn-glycerol 3-phosphate + ADP + H(+) [RHEA:21644]

Pathway: glycerol degradation via glycerol kinase pathway (polyol metabolism) in Maribacter ulvicola.
